Terpenoid backbone biosynthesis in unclassified Oscillibacter (metagenomic species pangenome msp_1312)
Subsystem of Gut microbiome atlas model msp_1312, a genome-scale metabolic model of unclassified Oscillibacter (metagenomic species pangenome msp_1312). It holds 8 reactions.
The model file names no subsystems; reactions are grouped by the subsystem or pathway that their identifiers have in BiGG, VMH, KEGG or MetaCyc, so a group may be only a fragment of its pathway.

reaction | equation | compartment | EC | gene rule | PMID
(R)-Mevalonate:NAD+ oxidoreductase (CoA-acetylating) | 2 NAD + CoA + Mevalonic acid <-> 2 NADH + 2 H+ + HMG-CoA | cytosol | 1.1.1.88 | - | -
ATP:(R)-5-phosphomevalonate phosphotransferase | ATP + 5-phosphomevalonate <-> ADP + 5-diphosphomevalonate | cytosol | 2.7.4.2 | - | -
ATP:(R)-5-diphosphomevalonate carboxy-lyase (dehydrating) | ATP + 5-diphosphomevalonate -> ADP + Phosphate + CO2 + Isopentenyldiphosphate | cytosol | 4.1.1.33 | - | -
Isopentenyl-diphosphate delta3-delta2-isomerase | Isopentenyldiphosphate <-> DMAPP | cytosol | 5.3.3.2 | - | -
Dimethylallyl-diphosphate:isopentenyl-diphosphate | Isopentenyldiphosphate + DMAPP -> PPi + Geranyldiphosphate | cytosol | 2.5.1.1, 2.5.1.10, 2.5.1.29 | - | -
Geranyl-diphosphate:isopentenyl-diphosphate geranyltrans-transferase | Isopentenyldiphosphate + Geranyldiphosphate -> PPi + Farnesyldiphosphate | cytosol | 2.5.1.1, 2.5.1.10, 2.5.1.29 | - | -
decaprenyl synthase | 7 Isopentenyldiphosphate + Farnesyldiphosphate -> 7 PPi + all trans Decaprenyl diphosphate | cytosol | 2.5.1.91 | - | -
di-trans,poly-cis-Decaprenyl-diphosphate:isopentenyl-diphosphate | 7 Isopentenyldiphosphate + trans,trans,cis-Geranylgeranyl diphosphate -> 7 PPi + Bactoprenyl diphosphate | cytosol | 2.5.1.31 | - | -